Organism: Paraburkholderia tuberum. Proteins placed by automatic annotation (unreviewed entries).

Sub-pathway: phosphatidylethanolamine from CDP-diacylglycerol
Step 2 of 2: phosphatidylserine decarboxylase (EC 4.1.1.65). Genes: psd (SAMN05445850_2594, A0A1H1FVT6)
  a 1,2-diacyl-sn-glycero-3-phospho-L-serine + H(+) = a 1,2-diacyl-sn-glycero-3-phosphoethanolamine + CO2 [RHEA:20828]

Pathway: phosphatidylethanolamine biosynthesis (phospholipid metabolism) in Paraburkholderia tuberum.
